A KEGG organism pathway
Organism: Scomber japonicus (chub mackerel) (Eukaryotes > Animals > Fishes > other Teleostei)
Derived from the reference map by orthology, which does not show that the pathway is active here.

## Interactions and regulation (reference wiring, genes placed by orthology)
Key: -> activation, -| inhibition, => induced expression, =| repressed expression, --- binding, -+- dissociation, ..> indirect effect, -/- lost interaction, ... state change.
the complex of eea1 + rab5ab group (rab5ab, rab5aa, rab5b, rab5c, 128381364 [RAB5C]) --- pik3c3
the complex of dync1h1 group (dync1h1, dync2h1, dync1i1a, dync1li2, dync1li1, 128368826 [DYNC1I]) + si:dkey-13a21.4/128355188 [RAB7A]/128355517 [RAB7A] + rilp --- the complex of tuba5 group (tuba5, 128357823 [TUBA], 128367563 [TUBA], 128367568 [TUBA]) + tubb1 group (tubb1, tubb5, tubb4bl, tubb6, 128365161 [TUBB], 128368487 [TUBB], zgc:65894, 128373788 [TUBB], 128375183 [TUBB])
tuba5 group --- tubb1 group

## Genes
pik3c3 (128383697): phosphatidylinositol 3-kinase catalytic subunit type 3 [K00914; EC 2.7.1.137]
pikfyve (128367958): 1-phosphatidylinositol 3-phosphate 5-kinase [K00921; EC 2.7.1.150]
pik3cd (128357418): phosphatidylinositol 4,5-bisphosphate 3-kinase catalytic subunit delta isoform [K00922; EC 2.7.1.153]
pik3cb (128360701): phosphatidylinositol 4,5-bisphosphate 3-kinase catalytic subunit beta isoform [K00922; EC 2.7.1.153]
pik3ca (128361329): phosphatidylinositol 4,5-bisphosphate 3-kinase catalytic subunit alpha isoform [K00922; EC 2.7.1.153]
128368727: phosphatidylinositol 4,5-bisphosphate 3-kinase catalytic subunit alpha isoform [K00922; EC 2.7.1.153]
zgc:158659 (128384054): phosphatidylinositol 4,5-bisphosphate 3-kinase catalytic subunit alpha isoform [K00922; EC 2.7.1.153]
alpl (128355809): alkaline phosphatase, tissue-nonspecific isozyme [K01077; EC 3.1.3.1]
alp3 (128360322): alkaline phosphatase, tissue-nonspecific isozyme [K01077; EC 3.1.3.1]
128361454: alkaline phosphatase-like [K01077; EC 3.1.3.1]
alpi.1 (128361465): alkaline phosphatase, intestinal, tandem duplicate 1 [K01077; EC 3.1.3.1]
ctsba (128356817): cathepsin B [K01363; EC 3.4.22.1]
ctsbb (128376995): cathepsin Bb [K01363; EC 3.4.22.1]
cts12 (128361798): procathepsin L [K01365; EC 3.4.22.15]
128364571: procathepsin L-like [K01365; EC 3.4.22.15]
ctsla (128365380): cathepsin La [K01365; EC 3.4.22.15]
ctsl.1 (128374921): cathepsin L.1 [K01365; EC 3.4.22.15]
128365727: cathepsin S-like isoform X1 [K01368; EC 3.4.22.27]
128365728: cathepsin S-like [K01368; EC 3.4.22.27]
128365729: procathepsin L-like isoform X1 [K01368; EC 3.4.22.27]
128365732: cathepsin S-like [K01368; EC 3.4.22.27]
128365733: cathepsin S-like [K01368; EC 3.4.22.27]
128365737: cathepsin S-like [K01368; EC 3.4.22.27]
128365739: cathepsin S-like [K01368; EC 3.4.22.27]
128365740: cathepsin S-like [K01368; EC 3.4.22.27]
128366611: cathepsin S-like [K01368; EC 3.4.22.27]
128366619: cathepsin S-like [K01368; EC 3.4.22.27]
128366620: cathepsin S-like [K01368; EC 3.4.22.27]
128366621: cathepsin S-like [K01368; EC 3.4.22.27]
128366893: cathepsin S-like [K01368; EC 3.4.22.27]
128373691: cathepsin S-like [K01368; EC 3.4.22.27]
128365726: cathepsin K-like [K01371; EC 3.4.22.38]
128366917: procathepsin L-like [K01371; EC 3.4.22.38]
128373690: procathepsin L-like [K01371; EC 3.4.22.38]
ctsd (128354927): cathepsin D [K01379; EC 3.4.23.5]
napsa (128378464): napsin-A [K01379; EC 3.4.23.5]
mmp9 (128357849): matrix metalloproteinase-9 [K01403; EC 3.4.24.35]
dnm3a (128362405): dynamin 3a [K01528; EC 3.6.5.5]
128364213: dynamin-1-like [K01528; EC 3.6.5.5]
dnm3b (128368548): dynamin-3 [K01528; EC 3.6.5.5]
dnm1a (128379764): dynamin-1a isoform X1 [K01528; EC 3.6.5.5]
atp6v1h (128369071): V-type proton ATPase subunit H [K02144]
128371084: V-type proton ATPase catalytic subunit A-like [K02145; EC 7.1.2.2]
atp6v1ab (128382482): V-type proton ATPase catalytic subunit A [K02145; EC 7.1.2.2]
atp6v1b2a (128372749): V-type proton ATPase subunit B, kidney isoform [K02147]
atp6v1c1a (128366036): V-type proton ATPase subunit C 1-A [K02148]
atp6v1c1b (128373668): V-type proton ATPase subunit C 1-B [K02148]
atp6v1c2 (128374977): V-type proton ATPase subunit C 1-B [K02148]
atp6v1d (128376665): V-type proton ATPase subunit D [K02149]
atp6v1e1a (128358391): V-type proton ATPase subunit E 1a [K02150]
atp6v1e1b (128385323): V-type proton ATPase subunit E 1 [K02150]
atp6v1f (128353297): V-type proton ATPase subunit F [K02151]
atp6v1g1 (128380344): V-type proton ATPase subunit G 1 [K02152]
atp6v0e1 (128362981): V-type H+-transporting ATPase subunit e [K02153]
atp6v0e2 (128378822): V-type H+-transporting ATPase subunit e [K02153]
tcirg1b (128362519): V-type H+-transporting ATPase subunit a [K02154]
atp6v0a2b (128364464): V-type H+-transporting ATPase subunit a [K02154]
atp6v0a1a (128378372): V-type H+-transporting ATPase subunit a [K02154]
atp6v0a2a (128379765): V-type H+-transporting ATPase subunit a [K02154]
atp6v0a1b (128381017): V-type H+-transporting ATPase subunit a [K02154]
atp6v0ca (128379002): V-type H+-transporting ATPase 16kDa proteolipid subunit [K02155]
atp6v0cb (128381540): V-type H+-transporting ATPase 16kDa proteolipid subunit [K02155]
128362253: phosphoinositide-3-kinase regulatory subunit alpha/beta/delta [K02649]
128362334: phosphoinositide-3-kinase regulatory subunit alpha/beta/delta [K02649]
128368529: phosphoinositide-3-kinase regulatory subunit alpha/beta/delta [K02649]
pik3r2 (128369279): phosphatidylinositol 3-kinase regulatory subunit beta [K02649]
pik3r1 (128380785): phosphatidylinositol 3-kinase regulatory subunit alpha isoform X1 [K02649]
atp6v0b (128369200): V-type H+-transporting ATPase 21kDa proteolipid subunit [K03661]
atp6ap1a (128356899): V-type H+-transporting ATPase S1 subunit [K03662]
atp6ap1b (128357108): V-type H+-transporting ATPase S1 subunit [K03662]
128371262: complement C3-like isoform X1 [K03990]
128371275: complement C3-like [K03990]
128371287: complement C3-like [K03990]
128371468: complement C3-like [K03990]
128385113: complement C3-like [K03990]
128380471: mannose-binding protein C-like [K03991]
128380668: mannose-binding protein C-like [K03991]
128378498: Ras-related C3 botulinum toxin substrate 1 [K04392]
rac1a (128381253): Ras-related C3 botulinum toxin substrate 1 [K04392]
dctn1b (128375042): dynactin 1 [K04648]
128383378: dynactin 1 [K04648]
comp (128361394): cartilage oligomeric matrix protein [K04659]
thbs4a (128365372): thrombospondin-4a [K04659]
thbs3a (128367124): thrombospondin-3a [K04659]
thbs2a (128372640): thrombospondin-2 [K04659]
thbs4b (128379766): thrombospondin-4-B [K04659]
128380930: thrombospondin-2-like [K04659]
cftr (128358564): cystic fibrosis transmembrane conductance regulator [K05031; EC 5.6.1.6]
tlr1 (128362966): toll-like receptor 1 [K05398]
tap1 (128366653): antigen peptide transporter 1 [K05653; EC 7.4.2.14]
tap2a (128374423): antigen peptide transporter 2a [K05654; EC 7.4.2.14]
tap2t (128381631): antigen peptide transporter 2 [K05654; EC 7.4.2.14]
128364607: actin beta/gamma 1 [K05692]
actb1 (128377563): actin beta/gamma 1 [K05692]
actb2 (128379098): actin beta/gamma 1 [K05692]
128369409: integrin beta-1-like [K05719]
128382657: integrin beta-1-like [K05719]
128382851: integrin beta-1-A-like [K05719]
syk (128380489): tyrosine-protein kinase SYK isoform X1 [K05855; EC 2.7.10.2]
cd36 (128353200): platelet glycoprotein 4 [K06259]
128381123: integrin alpha-M-like [K06461]
128381124: integrin alpha-M-like [K06461]
128381896: integrin alpha-M-like [K06461]
128381899: integrin alpha-M-like [K06461]
128381901: integrin alpha-M-like [K06461]
128381902: integrin alpha-M-like [K06461]
itgb2 (128367793): integrin beta-2 isoform X1 [K06464]
128383548: low affinity immunoglobulin gamma Fc region receptor II-b-like [K06472]
128383594: low affinity immunoglobulin gamma Fc region receptor II-b-like [K06472]
128383613: low affinity immunoglobulin gamma Fc region receptor II-b-like [K06472]
128384122: low affinity immunoglobulin gamma Fc region receptor II-like [K06472]
128364894: integrin alpha-2-like [K06481]
128354979: integrin alpha-5-like [K06484]
itga5 (128357095): integrin alpha-5 [K06484]
itgav (128367491): integrin alpha-V [K06487]
itgb3a (128378418): integrin beta-3a [K06493]
128380881: integrin beta-3-like [K06493]
cd63 (128357336): CD63 antigen [K06497]
128381746: CD63 antigen-like [K06497]
128360537: high affinity immunoglobulin gamma Fc receptor I-like [K06498]
lamp2 (128362654): lysosome-associated membrane glycoprotein 2 isoform X1 [K06528]
lamp1a (128363030): lysosome-associated membrane glycoprotein 1a [K06528]
lamp1b (128367773): lysosome-associated membrane glycoprotein 1b [K06528]
pla2r1 (128356123): secretory phospholipase A2 receptor [K06560]
128369031: macrophage mannose receptor 1-like [K06560]
128369666: macrophage mannose receptor 1-like [K06560]
128369667: macrophage mannose receptor 1-like [K06560]
mrc2 (128379263): C-type mannose receptor 2 [K06560]
128379849: macrophage mannose receptor 1 [K06560]
mrc1a (128382092): macrophage mannose receptor 1 [K06560]
itgb5 (128368402): integrin beta-5 [K06588]
128361584: major histocompatibility complex class I-related gene protein-like [K06751]
128374428: major histocompatibility complex class I-related gene protein-like [K06751]
128374429: H-2 class I histocompatibility antigen, Q9 alpha chain-like [K06751]
128374432: major histocompatibility complex class I-related gene protein-like [K06751]
128374568: major histocompatibility complex class I-related gene protein-like [K06751]
128374574: class I histocompatibility antigen, F10 alpha chain-like [K06751]
128366306: H-2 class II histocompatibility antigen, E-S beta chain-like [K06752]
128384137: H-2 class II histocompatibility antigen, A-K alpha chain-like [K06752]
128378802: immunoglobulin heavy chain [K06856]
sec61g (128382547): protein transport protein SEC61 subunit gamma and related proteins [K07342]
tuba5 (128357639): tubulin alpha 5 [K07374]
128357823: tubulin alpha-1B chain-like [K07374]
128367563: tubulin alpha chain-like [K07374]
128367568: tubulin alpha chain-like [K07374]
tubb1 (128355175): tubulin beta [K07375]
128365161: tubulin beta [K07375]
tubb5 (128365848): tubulin beta [K07375]
128368487: tubulin beta [K07375]
zgc:65894 (128371356): tubulin beta [K07375]
128373788: tubulin beta [K07375]
128375183: tubulin beta [K07375]
tubb4bl (128379539): tubulin beta [K07375]
tubb6 (128382131): tubulin beta [K07375]
rac2 (128380383): Ras-related C3 botulinum toxin substrate 2 [K07860]
rab27a (128362876): Ras-related protein Rab-27A [K07885]
128365090: Ras-related protein Rab-27B [K07886]
rab27b (128380032): Ras-related protein Rab-27B [K07886]
rab5ab (128366676): Ras-related protein Rab-5A [K07887]
rab5aa (128374415): Ras-related protein Rab-5A [K07887]
rab5b (128368080): Ras-related protein Rab-5B [K07888]
rab5c (128378565): Ras-related protein Rab-5C [K07889]
128381364: Ras-related protein Rab-5C [K07889]
si:dkey-13a21.4 (128355071): ras-related protein rab7 isoform X1 [K07897; EC 3.6.5.2]
128355188: ras-related protein rab7 [K07897; EC 3.6.5.2]
128355517: ras-related protein rab7-like [K07897; EC 3.6.5.2]
cyba (128357565): cytochrome b-245, alpha polypeptide [K08009]
128382090: neutrophil cytosolic factor 2 [K08010]
ncf1 (128371014): neutrophil cytosolic factor 1 [K08011]
ncf4 (128375131): neutrophil cytosolic factor 4 [K08012]
canx (128363216): calnexin [K08054]
calr3a (128361378): calreticulin [K08057]
calr (128361941): calreticulin [K08057]
128368821: calreticulin [K08057]
pik3r4 (128366600): phosphoinositide 3-kinase regulatory subunit 4 [K08333; EC 2.7.11.1]
becn1 (128380872): beclin-1 isoform X1 [K08334]
atg12 (128365887): ubiquitin-like protein ATG12 [K08336]
atg7 (128355017): ubiquitin-like modifier-activating enzyme ATG7 [K08337]
atg5 (128365742): autophagy protein 5 [K08339]
128355156: gamma-aminobutyric acid receptor-associated protein-like 2 [K08341]
128355165: gamma-aminobutyric acid receptor-associated protein-like 2 [K08341]
gabarapl2 (128358838): gamma-aminobutyric acid receptor-associated protein-like 2 [K08341]
zgc:92606 (128365888): gamma-aminobutyric acid receptor-associated protein-like 1 [K08341]
gabarapa (128383872): GABA(A) receptor-associated protein a [K08341]
atg4b (128361654): cysteine protease ATG4B isoform X1 [K08342; EC 3.4.22.-]
atg4c (128361695): cysteine protease ATG4C [K08342; EC 3.4.22.-]
atg4da (128374628): cysteine protease atg4da [K08342; EC 3.4.22.-]
128378454: cysteine protease atg4da-like [K08342; EC 3.4.22.-]
atg3 (128354149): ubiquitin-like-conjugating enzyme ATG3 isoform X1 [K08343]
stx7l (128376763): syntaxin-7 [K08488]
stx18 (128355177): syntaxin 18 [K08492]
128375949: synaptosomal-associated protein 23 [K08508]
vamp7 (128362549): vesicle-associated membrane protein 7 [K08515]
sec22bb (128361839): vesicle transport protein SEC22 [K08517]
sec22ba (128368792): vesicle transport protein SEC22 [K08517]
sec61b (128366526): protein transport protein SEC61 subunit beta [K09481]
colec12 (128369032): collectin sub-family member 12 [K10062]
128382104: collectin sub-family member 12 [K10062]
128359340: pulmonary surfactant-associated protein A [K10067]
m6pr (128365861): cation-dependent mannose-6-phosphate receptor [K10089]
tlr18 (128366894): toll-like receptor 18 [K10159]
128379964: toll-like receptor 2 [K10159]
128384059: toll-like receptor 2 [K10159]
128353497: toll-like receptor 1 [K10169]
dync1h1 (128375928): dynein cytoplasmic 1 heavy chain [K10413]
dync2h1 (128360904): dynein cytoplasmic 2 heavy chain [K10414]
128368826: cytoplasmic dynein 1 intermediate chain 2-like [K10415]
dync1i1a (128373814): cytoplasmic dynein 1 intermediate chain 1 isoform X1 [K10415]
dync1li2 (128357241): dynein cytoplasmic 1 light intermediate chain [K10416]
dync1li1 (128373715): dynein cytoplasmic 1 light intermediate chain [K10416]
dync2li1 (128372439): dynein cytoplasmic 2 light intermediate chain [K10417]
dynll2a (128360345): dynein light chain LC8-type [K10418]
dynll1 (128365167): dynein light chain LC8-type [K10418]
dynll2b (128371885): dynein light chain LC8-type [K10418]
dynlrb1 (128355549): dynein light chain roadblock-type [K10419]
128359439: dynein light chain roadblock-type [K10419]
dctn2 (128355971): dynactin 2 [K10424]
dctn3 (128365743): dynactin 3 [K10425]
dctn4 (128362662): dynactin 4 [K10426]
dctn5 (128379414): dynactin 5 [K10427]
128379686: dynactin 6 [K10428]
dctn6 (128383329): dynactin 6 [K10428]
map1lc3a (128355548): microtubule-associated proteins 1A/1B light chain 3A [K10435]
map1lc3b (128358724): microtubule-associated proteins 1A/1B light chain 3B [K10435]
map1lc3cl (128362779): microtubule-associated proteins 1A/1B light chain 3C [K10435]
map1lc3c (128378427): microtubule-associated proteins 1A/1B light chain 3C [K10435]
128355037: protein transport protein Sec61 subunit alpha-like 1 [K10956]
128355510: protein transport protein Sec61 subunit alpha-like 1 [K10956]
128353386: aminopeptidase Ey-like [K11140; EC 3.4.11.2]
128356214: aminopeptidase N-like [K11140; EC 3.4.11.2]
anpeplb (128359494): alanyl (membrane) aminopeptidase-like b [K11140; EC 3.4.11.2]
128359507: aminopeptidase N-like [K11140; EC 3.4.11.2]
128359508: aminopeptidase Ey [K11140; EC 3.4.11.2]
hgs (128379530): hepatocyte growth factor-regulated tyrosine kinase substrate [K12182]
eea1 (128358535): early endosome antigen 1 [K12478]
nos1 (128364109): nitric oxide synthase, brain [K13240; EC 1.14.13.39]
128381862: syntaxin 4 [K13502]
128373826: vesicle-associated membrane protein 2 [K13504]
vamp3 (128355622): vesicle-associated membrane protein 3 [K13505]
stx12l (128366425): syntaxin 12/13 [K13813]
128373636: syntaxin 12/13 [K13813]
coro1a (128378922): coronin-1A [K13882]
rilp (128360255): Rab-interacting lysosomal protein [K13883]
marco (128367525): macrophage receptor with collagenous structure [K13884]
scarb1 (128379907): scavenger receptor class B, member 1 [K13885]
128380093: lysozyme C-like [K13915; EC 3.2.1.17]
128380094: lysozyme C-like [K13915; EC 3.2.1.17]
128380095: lysozyme C-like [K13915; EC 3.2.1.17]
actr1b (128380145): centractin [K16575]
actr10 (128376947): actin-related protein 10 [K16576]
128375196: thrombospondin-1-like [K16857]
thbs1b (128376979): thrombospondin-1 [K16857]
atg16l1 (128360928): autophagy-related protein 16-1 isoform X1 [K17890]
rubcn (128361744): run domain Beclin-1-interacting and cysteine-rich domain-containing protein isoform X1 [K19330]
rabgef1l (128360387): Rab5 GDP/GTP exchange factor [K20131]
128364583: Rab5 GDP/GTP exchange factor [K20131]
rabgef1 (128371202): Rab5 GDP/GTP exchange factor [K20131]
128357030: oxysterol-binding protein-related protein 2-like [K20174]
vps11 (128371683): vacuolar protein sorting-associated protein 11 homolog [K20179]
vps16 (128354256): vacuolar protein sorting-associated protein 16 homolog [K20180]
vps18 (128377394): vacuolar protein sorting-associated protein 18 homolog [K20181]
vps33a (128364566): vacuolar protein sorting-associated protein 33A [K20182]
vps39 (128375555): vam6/Vps39-like protein [K20183]
mon1bb (128355088): vacuolar fusion protein MON1 [K20195]
mon1a (128356069): vacuolar fusion protein MON1 [K20195]
atg16l2 (128360287): protein Atg16l2 [K20868]
uvrag (128371177): UV radiation resistance-associated gene protein [K21249]
cybb (128354522): NADPH oxidase 2 [K21421; EC 1.-.-.-]
hvcn1 (128363495): voltage-gated hydrogen channel 1 [K22644]
128371308: dynamin-2-like isoform X1 [K23484; EC 3.6.5.5]
dnm2a (128379526): dynamin-3 isoform X1 [K23484; EC 3.6.5.5]
128355695: bactericidal permeability-increasing protein [K25374]
bpifcl (128356756): bactericidal permeability-increasing protein [K25374]
ccz1 (128381247): vacuolar fusion protein CCZ1, animal type [K27045]
gapvd1 (128365312): GTPase-activating protein and VPS9 domain-containing protein 1 [K27566]

Name of this pathway: Phagosome - Scomber japonicus (chub mackerel)
KEGG pathway sjo04145
Class: Cellular Processes > Transport and catabolism
